A KEGG organism pathway
Organism: Brevundimonas goettingensis (Prokaryotes > Bacteria > Alphaproteobacteria > Brevundimonas)
The steps and any description are KEGG's general ones. This genome's genes are matched to them by orthology.

[Reaction sequence 1]
1. L-Glutamate => gamma-L-Glutamyl-L-cysteine. ATP + L-Glutamate + L-Cysteine <=> ADP + Orthophosphate + gamma-L-Glutamyl-L-cysteine (R00894, EC 6.3.2.2). Catalysed by glutamate---cysteine ligase: IFJ75_19255.
2. gamma-L-Glutamyl-L-cysteine => Glutathione. ATP + gamma-L-Glutamyl-L-cysteine + Glycine <=> ADP + Orthophosphate + Glutathione (R00497, EC 6.3.2.3). Catalysed by glutathione synthase: gshB (IFJ75_17250).

[Further reactions]
* NADPH + Glutathione disulfide => NADP+ + Glutathione. 2 Glutathione + NADP+ <=> Glutathione disulfide + NADPH + H+ (R00115, EC 1.8.1.7). Catalysed by glutathione reductase (NADPH): gor (IFJ75_09940).
* Glutathione => Glutathione disulfide. Hydrogen peroxide + 2 Glutathione <=> Glutathione disulfide + 2 H2O (R00274, EC 1.11.1.9). Catalysed by glutathione peroxidase: IFJ75_06755.
* Glutathione => Cys-Gly + L-Glutamate. Glutathione + H2O <=> Cys-Gly + L-Glutamate (R00494, EC 3.4.19.13). Catalysed by gamma-glutamyltranspeptidase / glutathione hydrolase: IFJ75_18710.
* Cys-Gly => Glycine + L-Cysteine. Cys-Gly + H2O <=> L-Cysteine + Glycine (R00899, EC 3.4.11.1). Catalysed by leucyl aminopeptidase: IFJ75_08820, IFJ75_14785.
* Glutathione + L-Amino acid => (5-L-Glutamyl)-L-amino acid + Cys-Gly. Glutathione + L-Amino acid <=> Cys-Gly + (5-L-Glutamyl)-L-amino acid (R01262, EC 2.3.2.2). Catalysed by gamma-glutamyltranspeptidase / glutathione hydrolase: IFJ75_18710.
* RX + Glutathione => R-S-Glutathione. RX + Glutathione <=> Halide + R-S-Glutathione (R03522, EC 2.5.1.18). Catalysed by glutathione S-transferase: IFJ75_01555, IFJ75_02795, IFJ75_12180, IFJ75_12185, IFJ75_12785, IFJ75_12935, IFJ75_15510, IFJ75_18880.
* R-S-Glutathione => R-S-Cysteinylglycine + L-Glutamate. R-S-Glutathione + H2O <=> R-S-Cysteinylglycine + L-Glutamate (R03916, EC 2.3.2.2). Catalysed by gamma-glutamyltranspeptidase / glutathione hydrolase: IFJ75_18710.
* R-S-Cysteinylglycine => S-Substituted L-cysteine + Glycine. R-S-Cysteinylglycine + H2O <=> S-Substituted L-cysteine + Glycine (R04951, EC 3.4.11.1). Catalysed by leucyl aminopeptidase: IFJ75_08820, IFJ75_14785.
* Glutathione => Glutathione disulfide. 2 Glutathione + ROOH <=> Glutathione disulfide + H2O + ROH (R12578, EC 1.11.1.27). Catalysed by glutaredoxin/glutathione-dependent peroxiredoxin: IFJ75_18345.
* NADP+ => NADPH. Isocitrate + NADP+ <=> 2-Oxoglutarate + CO2 + NADPH + H+ (R00267, EC 1.1.1.42). Catalysed by isocitrate dehydrogenase: IFJ75_12540.
* NADP+ => NADPH. beta-D-Glucose 6-phosphate + NADP+ <=> D-Glucono-1,5-lactone 6-phosphate + NADPH + H+ (R02736, EC 1.1.1.363, 1.1.1.49). Catalysed by glucose-6-phosphate 1-dehydrogenase: zwf (IFJ75_13895).

[Compounds on the reference map, across all species]
NADPH; NADP+; Acetyl-CoA; L-Glutamate; Glycine; Glutathione; Ascorbate; L-Ornithine; L-Cysteine; Glutathione disulfide; Putrescine; L-Amino acid; Spermidine; gamma-L-Glutamyl-L-cysteine; Spermine; RX; Cys-Gly; Cadaverine; 5-Oxoproline; Trypanothione; R-S-Glutathione; Trypanothione disulfide; Bis-gamma-glutamylcystine; (5-L-Glutamyl)-L-amino acid; Dehydroascorbate; S-Substituted L-cysteine; S-Substituted N-acetyl-L-cysteine; R-S-Cysteinylglycine; Glutathionylspermidine; Glutathionylspermine; Bis(glutathionyl)spermine; Bis(glutathionyl)spermine disulfide; Aminopropylcadaverine; Glutathionylaminopropylcadaverine; Homotrypanothione; Homotrypanothione disulfide; Tryparedoxin; Tryparedoxin disulfide

The pathway described above: Glutathione metabolism - Brevundimonas goettingensis
KEGG pathway bgoe00480
Class: Metabolism > Metabolism of other amino acids

[Modules complete in this genome]
* Glutathione biosynthesis, glutamate => glutathione (M00118)

[Related pathways]
* Arginine biosynthesis; Alanine, aspartate and glutamate metabolism; Cysteine and methionine metabolism; Taurine and hypotaurine metabolism; Cyanoamino acid metabolism
